Organism: Chryseobacterium oranimense. Proteins placed by automatic annotation (unreviewed entries).

Sub-pathway: pyridoxal 5'-phosphate from pyridoxine 5'-phosphate
Step 1 of 1: pyridoxal 5'-phosphate synthase (EC 1.4.3.5). Genes: pdxH (SAMN05421866_1353, A0A1M5M7E1)
  pyridoxine 5'-phosphate + O2 = pyridoxal 5'-phosphate + H2O2 [RHEA:15149]
  pyridoxamine 5'-phosphate + O2 + H2O = pyridoxal 5'-phosphate + H2O2 + NH4(+) [RHEA:15817]

Pathway: pyridoxal 5'-phosphate salvage (cofactor metabolism) in Chryseobacterium oranimense.
